Organism: Mus musculus (translated from human by orthology)

Regulation collected from pathway and interaction resources:
1. Yap1 (Transcriptional coactivator YAP1) activates [this gene product] [BioGRID, DIP, HINT, HPRD, HuRI, IntAct, Lit-BM-17, SIGNOR; PMID 25973055, 20368466, 25751139, 26578655, 33961781, 11358867, 35140242, 23431053]
2. Wwtr1 (WW domain-containing transcription regulator protein 1) activates [this gene product] [HINT, HuRI, SIGNOR; PMID 33961781, 23431053]
3. Sox11 (Transcription factor SOX-11) induces transcription of [this gene product] [NTNU.Curated; PMID 21124928]
4. Binding partners, no direction known: Vgll1 [HINT, HuRI; PMID 10518497]

Target: Tead2
Identifier: P48301
Protein name: Transcriptional enhancer factor TEF-4